MapMan bin: Lipid metabolism > lipid degradation > triacylglycerol lipase activities > diacyl-/triacylglycerol lipase activities > lipase (ATGL)
Species: Carica papaya
Database: MapMan bin assignment (PLAZA 5.0)
Identifier: 5.7.1.2.4
Parent bin: Lipid metabolism > lipid degradation > triacylglycerol lipase activities > diacyl-/triacylglycerol lipase activities

Genes assigned to this bin (1):
- Cpa.g.sc2.5
